EMBL GEMs Halobacteroides halobius DSM 5150: Inorganic Ion Transport and Metabolism
Organism: Halobacteroides halobius DSM 5150
18 reactions and 13 genes.
The model file names no subsystems; reactions are grouped by the subsystem or pathway that their identifiers have in BiGG, VMH, KEGG or MetaCyc, so a group may be only a fragment of its pathway.

1. Arsenate reductase (ASR), EC 1.20.4.1
   Arsenate + 2 Reduced glutathione => Arsenite + Oxidized glutathione + H2O  (cytosol)

2. Calcium / sodium antiporter (1:1) (CAt6pp)
   Calcium [cytosol] + Sodium [periplasm] <=> Sodium [cytosol] + Calcium [periplasm]
   Genes: WP_015328070.1

3. Cadmium (+2) transport in via permease (no H+) (CD2tpp)
   Cadmium [periplasm] => Cadmium [cytosol]
   Genes: WP_015326474.1

4. Chloride transport out via proton antiport (2:1) (periplasm) (CLt3_2pp)
   H+ [cytosol] + 2 Chloride [periplasm] => 2 Chloride [cytosol] + H+ [periplasm]

5. Copper transport in via permease (no H+) (CU2tpp)
   Cu2+ [periplasm] => Cu2+ [cytosol]
   Genes: WP_015326474.1

6. Iron (II) transport via ABC system (periplasm) (FE2abcpp)
   ATP [cytosol] + H2O [cytosol] + Fe2+ [periplasm] => ADP [cytosol] + Fe2+ [cytosol] + H+ [cytosol] + Phosphate [cytosol]
   Genes: WP_015327596.1 or WP_083882247.1

7. Iron (+2) transport in via permease (no H+) (FE2tpp)
   Fe2+ [periplasm] => Fe2+ [cytosol]
   Genes: WP_015326474.1

8. Iron (III) transport via ABC system (periplasm to cytoplasm) (FE3abcpp), EC 3.6.3.30
   ATP [cytosol] + H2O [cytosol] + Fe3+ [periplasm] => ADP [cytosol] + Fe3+ [cytosol] + H+ [cytosol] + Phosphate [cytosol]
   Genes: WP_015326502.1 and WP_015326503.1 and WP_041607648.1

9. Potassium transport in via proton symport (periplasm) (Kt2pp)
   H+ [periplasm] + Potassium [periplasm] => H+ [cytosol] + Potassium [cytosol]
   Genes: WP_015327185.1

10. Magnesium (Mg+2) ABC transporter (ubtake, periplasm) (MG2uabcpp), EC 3.6.3.2
   ATP [cytosol] + H2O [cytosol] + Magnesium [periplasm] => ADP [cytosol] + H+ [cytosol] + Magnesium [cytosol] + Phosphate [cytosol]
   Genes: WP_015326101.1 or WP_015326398.1

11. Manganese transport in via permease (no H+) (MN2tpp)
   Mn2+ [periplasm] => Mn2+ [cytosol]
   Genes: WP_015326474.1

12. Ammonia reversible transport (periplasm) (NH4tpp)
   Ammonium [periplasm] <=> Ammonium [cytosol]
   Genes: none (spontaneous)

13. Nitrite transport in via proton symport, reversible (periplasm) (NO2t2rpp)
   H+ [periplasm] + Nitrite [periplasm] <=> H+ [cytosol] + Nitrite [cytosol]
   Genes: WP_015326917.1

14. Sulfate transport in via proton symport (periplasm to cytoplasm) (SO4t2pp)
   H+ [periplasm] + Sulfate [periplasm] => H+ [cytosol] + Sulfate [cytosol]

15. Cobalt (Co+2) ABC transporter (periplasm) (COBALT2abcpp)
   ATP [cytosol] + Co2+ [cytosol] + H2O [cytosol] => ADP [cytosol] + H+ [cytosol] + Phosphate [cytosol] + Co2+ [periplasm]
   Genes: WP_015326893.1

16. Cobalt transport in via permease (no H+) (COBALT2tpp)
   Co2+ [periplasm] => Co2+ [cytosol]
   Genes: WP_015326474.1

17. Zinc (Zn+2) ABC transporter, efflux (periplasm) (ZN2abcpp), EC 3.6.3.5
   ATP [cytosol] + H2O [cytosol] + Zinc [cytosol] => ADP [cytosol] + H+ [cytosol] + Phosphate [cytosol] + Zinc [periplasm]
   Genes: WP_015327921.1

18. Zinc transport in via permease (no H+) (ZN2tpp)
   Zinc [periplasm] => Zinc [cytosol]
   Genes: WP_015326474.1